DNA replication in Acinetobacter apis

Class: Genetic information processing. Proteins placed by automatic annotation (unreviewed entries).

Member: ribonucleoside-diphosphate reductase (EC 1.17.4.1). Genes: SAMN05444584_0070 (A0A217ECH8), SAMN05444584_0069 (A0A217ED84)
  a 2'-deoxyribonucleoside 5'-diphosphate + [thioredoxin]-disulfide + H2O = a ribonucleoside 5'-diphosphate + [thioredoxin]-dithiol [RHEA:23252]
